UDP-β-L-arabinose biosynthesis II (from β-L-arabinose)

Organism: Ananas comosus
Source: PineappleCyc enzyme list, placed on PMN pathways by enzyme name (computationally predicted pathway/genome database)

Identifier: PWY-82
Synonyms: UDP-L-arabinose biosynthesis (salvage pathway)
Pathway class: UDP-sugar Biosynthesis
Evidence in the reference record: experimental
References: PMID 14426659, 10517829, 15326166

Summary (from the reference record of this pathway):
General Information: L-Arabinose, the 4-epimer of D-xylose, is a monosaccharide found primarily in plants. It is mainly present in cell wall polymers such as pectic (rhamnogalacturonan I, rhamnogalacturonan II) and hemicellulosic (xylan, xyloglucan) components, as well as in the glycosyl-moieties of proteins such as arabinogalactan proteins and extensions [PMID 10517829, 10640355]. Although little is known of the incorporation of arabinose into these polymers or the contribution of the arabinosyl-substituents to the functions of the wall polymers, it has been demonstrated that arabinose-containing polymers are derived from UDP-L-arabinose, the activated sugar used by arabinosyltransferases. The formation of UDP-L-arabinose occurs via two routes: a) a salvage pathway leading to the formation of UDP-L-arabinose from free arabinose (this pathway), and b) a de novo synthesis route involving the epimerisation of UDP-D-xylose by a UDP-D-xylose 4-epimerase (UDP-β-L-arabinose biosynthesis I (from UDP-α-D-xylose)). In plants, the primary role of the sugar salvage pathways is presumed to be in the recycling of sugars derived from the turnover of macromolecules such as polysaccharides, galactolipids and proteoglycans, which have sugar components. Key Notes on the Enzymes: Numerous bacterial, fungal, and mammalian sugar kinase genes have been isolated and have led to the identification of three evolutionarily distinct gene families: hexokinase, ribokinase and galactokinase families. In plants, few enzymes of the galactokinase have been described: both galactokinase and arabinokinase activities have been reported in cell-free preparations from seedlings of Phaseolus aureus [PMID 14426659, 165743]; additionally, the Arabidopsis thaliana ARA1 gene encoding an arabinose kinase (its activity was detected in crude extracts) has been cloned. The formation of UDP-L-arabinose at the end of the salvage pathway is achieved by a UDP-L-arabinose pyrophosphorylase. An enzyme with such activity has been purified from pea sprouts. This enzyme (USP for 'UDP-sugar pyrophosphorylase') was shown to have a broad range of monosaccharide substrates [PMID 15326166]. Important Note: In cell wall the majority of arabinose is in a furanose, not pyranose, configuration.

Reaction steps:
1. β-L-arabinopyranose + ATP => β-L-arabinose 1-phosphate + ADP + H+ (EC 2.7.1.46; L-ARABINOKINASE-RXN)
   enzyme: arabinose kinase, encoded by Aco007485, Aco012233
2. H+ + β-L-arabinose 1-phosphate + UTP => UDP-β-L-arabinopyranose + diphosphate (EC 2.7.7.37; RXN-7401)
   no enzyme is linked to this step in the database

Genes (2): Aco007485, Aco012233
